L-phenylalanine degradation in Leekyejoonella antrihumi

Class: Amino-acid degradation. Proteins placed by automatic annotation (unreviewed entries).

Other members. Genes: fahA (FGL98_12935, A0A563E005)
